Heme synthesis in uncultured Clostridium sp ERR1022467
Subsystem of AGORA2 uncultured Clostridium sp ERR1022467, a genome-scale metabolic model of uncultured Clostridium sp ERR1022467, version 2.01. It holds 4 reactions and 10 genes.

- L-Glutamate 1-semialdehyde <-> 5-Amino-4-oxopentanoate in the cytosol. glutamate-1-semialdehyde aminotransferase (EC 5.4.3.8), encoded by uncultured_Clostridium_sp_ERR1022467.RAST.CDS.6215 or uncultured_Clostridium_sp_ERR1022467.RAST.CDS.1676.
- 2 5-Amino-4-oxopentanoate -> 2 Water + proton + Porphobilinogen in the cytosol. Porphobilinogen Synthase (EC 4.2.1.24), encoded by uncultured_Clostridium_sp_ERR1022467.RAST.CDS.6214 or uncultured_Clostridium_sp_ERR1022467.RAST.CDS.1675 or uncultured_Clostridium_sp_ERR1022467.RAST.CDS.6113.
- Water + 4 Porphobilinogen -> Hydroxymethylbilane + 4 Ammonium in the cytosol. Hydroxymethylbilane Synthase (EC 2.5.1.61, 4.3.1.8), encoded by uncultured_Clostridium_sp_ERR1022467.RAST.CDS.6111 or uncultured_Clostridium_sp_ERR1022467.RAST.CDS.1674 or uncultured_Clostridium_sp_ERR1022467.RAST.CDS.6212.
- Hydroxymethylbilane -> Water + Uroporphyrinogen III in the cytosol. Uroporphyrinogen-Iii Synthase (EC 4.2.1.75), encoded by uncultured_Clostridium_sp_ERR1022467.RAST.CDS.6213 or uncultured_Clostridium_sp_ERR1022467.RAST.CDS.6112.